Glycolysis in Desulfobacter latus

Class: Carbohydrate degradation. Proteins placed by automatic annotation (unreviewed entries).

Sub-pathway: D-glyceraldehyde 3-phosphate and glycerone phosphate from D-glucose
Step 2 of 4: glucose-6-phosphate isomerase (EC 5.3.1.9). Genes: pgi (HXW94_17300, A0A850T4L3)
  alpha-D-glucose 6-phosphate = beta-D-fructose 6-phosphate [RHEA:11816]
Step 3 of 4: diphosphate--fructose-6-phosphate 1-phosphotransferase (EC 2.7.1.90). Genes: HXW94_06060 (A0A850T802), HXW94_12090 (A0A850T915), HXW94_11940 (A0A850TE25)
  beta-D-fructose 6-phosphate + diphosphate = beta-D-fructose 1,6-bisphosphate + phosphate + H(+) [RHEA:13613]
Step 3 of 4: 6-phosphofructokinase (EC 2.7.1.11). Genes: pfkA (HXW94_08420, A0A850TC95)
  beta-D-fructose 6-phosphate + ATP = beta-D-fructose 1,6-bisphosphate + ADP + H(+) [RHEA:16109]
Step 4 of 4: fructose-bisphosphate aldolase (EC 4.1.2.13). Genes: fbaA (HXW94_13245, A0A850T0T5)
  beta-D-fructose 1,6-bisphosphate = D-glyceraldehyde 3-phosphate + dihydroxyacetone phosphate [RHEA:14729]

Sub-pathway: D-glyceraldehyde 3-phosphate from glycerone phosphate
Step 1 of 1: triose-phosphate isomerase (EC 5.3.1.1). Genes: tpiA (HXW94_10055, A0A850SVD5)
  D-glyceraldehyde 3-phosphate = dihydroxyacetone phosphate [RHEA:18585]

Sub-pathway: pyruvate from D-glyceraldehyde 3-phosphate
Step 2 of 5: phosphoglycerate kinase (EC 2.7.2.3). Genes: pgk (HXW94_03230, A0A850T451)
  (2R)-3-phosphoglycerate + ATP = (2R)-3-phospho-glyceroyl phosphate + ADP [RHEA:14801]
Step 3 of 5: phosphoglycerate mutase (2,3-diphosphoglycerate-dependent) (EC 5.4.2.11); phosphoglycerate mutase (2,3-diphosphoglycerate-independent) (EC 5.4.2.12). Genes: gpmI (HXW94_05230, A0A850TAI9)
  (2R)-2-phosphoglycerate = (2R)-3-phosphoglycerate [RHEA:15901]
Step 4 of 5: phosphopyruvate hydratase (EC 4.2.1.11). Genes: eno (HXW94_16010, A0A850TCJ0)
  (2R)-2-phosphoglycerate = phosphoenolpyruvate + H2O [RHEA:10164]
Step 5 of 5: pyruvate kinase (EC 2.7.1.40). Genes: HXW94_08820 (A0A850T062), pyk (HXW94_10240, A0A850T2M9), pyk (HXW94_07280, A0A850T8L0)
  pyruvate + ATP = phosphoenolpyruvate + ADP + H(+) [RHEA:18157]
